A KEGG organism pathway
Organism: Parasalinivibrio latis (Prokaryotes > Bacteria > other Gammaproteobacteria > Parasalinivibrio)
Genes are placed on KEGG's reference pathway by orthology. The organism may not use every step.
Only part of this genome's gene assignments is listed here.

## Reaction sequence 1
1. Phosphoenolpyruvate + CO2 => Oxaloacetate. Orthophosphate + Oxaloacetate <=> H2O + Phosphoenolpyruvate + CO2 (R00345, EC 4.1.1.31). Catalysed by phosphoenolpyruvate carboxylase: ppc (NF212_00985).
2. Oxaloacetate <=> (S)-Malate. (S)-Malate + NAD+ <=> Oxaloacetate + NADH + H+ (R00342, EC 1.1.1.37). Catalysed by malate dehydrogenase: mdh (NF212_15305).

## Further reactions
- Pyruvate + Thiamin diphosphate => 2-(alpha-Hydroxyethyl)thiamine diphosphate. Pyruvate + Thiamin diphosphate <=> 2-(alpha-Hydroxyethyl)thiamine diphosphate + CO2 (R00014, EC 1.2.4.1). Catalysed by pyruvate dehydrogenase E1 component: aceE (NF212_02150), aceE (NF212_20420).
- 2-(alpha-Hydroxyethyl)thiamine diphosphate + Enzyme N6-(lipoyl)lysine <=> [Dihydrolipoyllysine-residue acetyltransferase] S-acetyldihydrolipoyllysine + Thiamin diphosphate (R03270, EC 1.2.4.1). Catalysed by pyruvate dehydrogenase E1 component: aceE.
- Acetyl-CoA <=> Acetyl phosphate. Acetyl-CoA + Orthophosphate <=> CoA + Acetyl phosphate (R00230, EC 2.3.1.8). Catalysed by phosphate acetyltransferase: pta (NF212_05130).
- Phosphoenolpyruvate => Pyruvate. ATP + Pyruvate <=> ADP + Phosphoenolpyruvate (R00200, EC 2.7.1.40). Catalysed by pyruvate kinase: pyk (NF212_06250), pykF (NF212_15115).
- Acetyl phosphate => Acetate. Acetyl phosphate + H2O <=> Acetate + Orthophosphate (R00317, EC 3.6.1.7). Catalysed by acylphosphatase: yccX (NF212_07170).
- Acetyl-CoA + Formate <=> Pyruvate. Acetyl-CoA + Formate <=> CoA + Pyruvate (R00212, EC 2.3.1.54). Catalysed by formate C-acetyltransferase: pflB (NF212_05245).
- Acetate <=> Acetyl adenylate. ATP + Acetate <=> Diphosphate + Acetyl adenylate (R00316, EC 6.2.1.1). Catalysed by acetyl-CoA synthetase: acs (NF212_15675).
- Acetyl adenylate <=> Acetyl-CoA. Acetyl adenylate + CoA <=> AMP + Acetyl-CoA (R00236, EC 6.2.1.1). Catalysed by acetyl-CoA synthetase: acs.
- Acetyl-CoA => Acetoacetyl-CoA. 2 Acetyl-CoA <=> CoA + Acetoacetyl-CoA (R00238, EC 2.3.1.9). Catalysed by acetyl-CoA C-acetyltransferase: NF212_13815.
- Acetyl-CoA => (S)-Malate. (S)-Malate + CoA <=> Acetyl-CoA + H2O + Glyoxylate (R00472, EC 2.3.3.9). Catalysed by malate synthase: aceB (NF212_04035), aceB (NF212_19210).
- Acetyl-CoA => Malonyl-CoA. ATP + Acetyl-CoA + HCO3- <=> ADP + Orthophosphate + Malonyl-CoA (R00742, EC 6.4.1.2). Catalysed by acetyl-CoA carboxylase carboxyl transferase subunit beta: accD (NF212_12655); acetyl-CoA carboxylase biotin carboxyl carrier protein: accB (NF212_15685).
- Acetyl-CoA => alpha-Isopropylmalate. alpha-Isopropylmalate + CoA <=> Acetyl-CoA + 3-Methyl-2-oxobutanoic acid + H2O (R01213, EC 2.3.3.13). Catalysed by 2-isopropylmalate synthase: leuA (NF212_15160).
- Oxaloacetate <=> Phosphoenolpyruvate. ATP + Oxaloacetate <=> ADP + Phosphoenolpyruvate + CO2 (R00341, EC 4.1.1.49). Catalysed by phosphoenolpyruvate carboxykinase (ATP): pckA (NF212_16520).
- Phosphoenolpyruvate => Pyruvate. Nucleoside triphosphate + Pyruvate <=> NDP + Phosphoenolpyruvate (R02320, EC 2.7.1.40). Catalysed by pyruvate kinase: pyk, pykF.
- Oxaloacetate => Pyruvate. Oxaloacetate + 2 Sodium cation <=> Pyruvate + CO2 + 2 Sodium cation (R12212, EC 7.2.4.2). Catalysed by oxaloacetate decarboxylase (Na+ extruding) subunit alpha: oadA (NF212_03000).
- (S)-Malate <=> Fumarate. (S)-Malate <=> Fumarate + H2O (R01082, EC 4.2.1.2). Catalysed by fumarate hydratase, class I: NF212_07285.
- Fumarate => Succinate. Quinone + Succinate <=> Hydroquinone + Fumarate (R02164, EC 1.3.5.1). Catalysed by succinate dehydrogenase flavoprotein subunit: frdA (NF212_01455); succinate dehydrogenase iron-sulfur subunit: NF212_01450; succinate dehydrogenase subunit C: frdC (NF212_01445); succinate dehydrogenase subunit D: frdD (NF212_01440).
- Acetaldehyde <=> Acetyl-CoA. Acetaldehyde + CoA + NAD+ <=> Acetyl-CoA + NADH + H+ (R00228, EC 1.2.1.10). Catalysed by acetaldehyde dehydrogenase / alcohol dehydrogenase: adhE (NF212_11690).
- Ethanol <=> Acetaldehyde. Ethanol + NAD+ <=> Acetaldehyde + NADH + H+ (R00754, EC 1.1.1.1). Catalysed by S-(hydroxymethyl)glutathione dehydrogenase / alcohol dehydrogenase: NF212_08670; acetaldehyde dehydrogenase / alcohol dehydrogenase: adhE.
- Ethanol <=> Acetaldehyde. Ethanol + 2 Ferricytochrome c <=> 2 Ferrocytochrome c + Acetaldehyde + 2 H+ (R05198, EC 1.1.2.8). Catalysed by alcohol dehydrogenase (cytochrome c): NF212_14025.

The pathway described above: Pyruvate metabolism - Parasalinivibrio latis
KEGG pathway plas00620
Class: Metabolism > Carbohydrate metabolism

## Modules complete in this genome
- Phosphate acetyltransferase-acetate kinase pathway, acetyl-CoA => acetate (M00579)
- CAM (Crassulacean acid metabolism), dark (M00168)
